N(7)-methylguanine-tRNA biosynthesis in Flavobacterium agri

Class: tRNA modification. Proteins placed by automatic annotation (unreviewed entries).

Member: tRNA (guanine(46)-N(7))-methyltransferase (EC 2.1.1.33). Genes: trmB (HZF10_06880, A0A7Y9C6Q4)
  guanosine(46) in tRNA + S-adenosyl-L-methionine = N(7)-methylguanosine(46) in tRNA + S-adenosyl-L-homocysteine [RHEA:42708]
